Organism: Pseudomonas trivialis. Proteins placed by automatic annotation (unreviewed entries).

Sub-pathway: carbamoyl phosphate from L-arginine
Step 1 of 2: arginine deiminase (EC 3.5.3.6). Genes: arcA (AA957_20400, A0A0H5ABP1)
  L-arginine + H2O = L-citrulline + NH4(+) [RHEA:19597]

Pathway: L-arginine degradation via ADI pathway (amino-acid degradation) in Pseudomonas trivialis.
